Carbohydrate-active enzymes of one genome, by CAZy family (locus or protein name [GenBank protein]).
Glycoside Hydrolases (GH) in 51 proteins; GlycosylTransferases (GT) in 70 proteins; Carbohydrate Esterases (CE) in 9 proteins; Carbohydrate-Binding Modules (CBM) in 7 proteins

GH1
  DAA53_32390 [QCJ85310.1]
GH3
  DAA53_25770 [QCJ84156.1]
  DAA53_11150 [QCJ81634.1]
GH5
  DAA53_04740 [QCJ80539.1]
  DAA53_01815 [QCJ80028.1]
GH10
  DAA53_00315 [QCJ86338.1]
GH12
  DAA53_33285 [QCJ86975.1]
GH13
  DAA53_06330 [QCJ80813.1]
  DAA53_14195 (TreY) [QCJ82164.1]
  DAA53_27875 [QCJ84526.1]
  DAA53_14215 (TreS) [QCJ82168.1]
  DAA53_14220 [QCJ82169.1]
  DAA53_06325 [QCJ86444.1]
GH15
  DAA53_14230 [QCJ82171.1]
GH16
  DAA53_36260 [QCJ85929.1]
  DAA53_36300 [QCJ85934.1]
GH17
  DAA53_25295 [QCJ86812.1]
GH17+GT2
  DAA53_25305 [QCJ84081.1]
GH23
  DAA53_15000 [QCJ82305.1]
  DAA53_25845 [QCJ84169.1]
  DAA53_29150 [QCJ84744.1]
  DAA53_16200 [QCJ82506.1]
  DAA53_27255 [QCJ84414.1]
  DAA53_35930 [QCJ85871.1]
  DAA53_27605 [QCJ86856.1]
  DAA53_13240 [QCJ86577.1]
  DAA53_34860 (fragment) [QCJ87014.1]
GH28
  DAA53_38470 [QCJ86250.1]
GH39
  DAA53_35960 [QCJ85877.1]
GH51
  DAA53_34825 [QCJ85688.1]
GH73
  DAA53_20710 [QCJ83308.1]
GH77
  DAA53_14225 (MalQ) [QCJ82170.1]
GH79
  DAA53_14070 [QCJ82145.1]
GH102
  DAA53_05200 [QCJ80622.1]
GH103
  DAA53_14845 [QCJ82278.1]
  DAA53_23840 [QCJ83856.1]
  DAA53_21480 [QCJ83444.1]
  DAA53_25635 [QCJ84134.1]
  DAA53_01135 [QCJ79916.1]
  DAA53_35570 [QCJ85806.1]
  DAA53_11780 [QCJ86559.1]
GH176
  DAA53_16455 [QCJ82548.1]
GH186
  DAA53_13330 [QCJ82020.1]
GHnc
  DAA53_13840 [QCJ82104.1]
  DAA53_01730 [QCJ80013.1]
  DAA53_35975 [QCJ85880.1]
GT1
  DAA53_20085 [QCJ83209.1]
GT2
  DAA53_13335 [QCJ82021.1]
  DAA53_09100 [QCJ81288.1]
  DAA53_26675 [QCJ84314.1]
  DAA53_09350 [QCJ81333.1]
  DAA53_20415 [QCJ83261.1]
  DAA53_12285 [QCJ81848.1]
  DAA53_24485 [QCJ83941.1]
  DAA53_14510 [QCJ82221.1]
  DAA53_09095 [QCJ81287.1]
  DAA53_33945 (NodC) [QCJ85550.1]
  DAA53_28815 [QCJ84688.1]
  DAA53_20335 [QCJ83247.1]
  DAA53_31445 [QCJ85154.1]
  DAA53_20400 [QCJ86714.1]
  DAA53_35565 [QCJ85805.1]
  DAA53_36305 [QCJ85935.1]
  DAA53_36330 [QCJ85939.1]
  DAA53_35490 [QCJ85791.1]
  DAA53_36325 [QCJ85938.1]
  DAA53_29695 [QCJ86896.1]
  DAA53_38010 [QCJ86200.1]
  DAA53_37585 [QCJ86149.1]
GT4
  DAA53_16445 [QCJ82546.1]
  DAA53_20395 [QCJ83258.1]
  DAA53_31060 [QCJ85081.1]
  DAA53_19520 [QCJ83104.1]
  DAA53_30920 [QCJ85057.1]
  DAA53_19395 [QCJ83080.1]
  DAA53_31375 [QCJ85141.1]
  DAA53_15090 [QCJ82322.1]
  DAA53_26875 [QCJ86845.1]
  DAA53_36275 [QCJ85932.1]
  DAA53_35965 [QCJ85878.1]
  DAA53_35955 [QCJ85876.1]
  DAA53_35995 [QCJ85884.1]
  DAA53_35950 [QCJ85875.1]
GT5
  DAA53_16580 [QCJ82572.1]
  DAA53_37485 [QCJ86134.1]
GT9
  DAA53_31055 (WaaF) [QCJ85080.1]
GT19
  DAA53_26235 (LpxB) [QCJ84238.1]
GT20
  DAA53_03455 [QCJ80320.1]
GT23
  DAA53_33915 [QCJ85545.1]
GT26
  DAA53_20340 [QCJ83248.1]
  DAA53_09080 [QCJ81284.1]
GT28
  DAA53_15280 (MurG) [QCJ82352.1]
GT30
  DAA53_09405 [QCJ81344.1]
GT32
  DAA53_04290 [QCJ80460.1]
GT35
  DAA53_02110 [QCJ80077.1]
GT39
  DAA53_35760 [QCJ85841.1]
GT41
  DAA53_27270 [QCJ84416.1]
  DAA53_29615 [QCJ84825.1]
  DAA53_27280 [QCJ84417.1]
  DAA53_24535 [QCJ86797.1]
  DAA53_24525 [QCJ86795.1]
  DAA53_24530 [QCJ86796.1]
GT51
  DAA53_23475 [QCJ83789.1]
  DAA53_06540 [QCJ80850.1]
  DAA53_18210 [QCJ82868.1]
  DAA53_24470 (PbpC) [QCJ83938.1]
  DAA53_06370 [QCJ80819.1]
GT119
  DAA53_15275 (FtsW) [QCJ82351.1]
GT121
  DAA53_31040 [QCJ85077.1]
GTnc
  DAA53_31030 [QCJ85075.1]
  DAA53_17970 [QCJ82826.1]
  DAA53_31345 [QCJ85135.1]
  DAA53_20345 [QCJ83249.1]
  DAA53_36760 [QCJ86008.1]
  DAA53_36310 [QCJ85936.1]
CE4
  DAA53_27760 [QCJ84504.1]
  DAA53_05600 [QCJ80692.1]
  DAA53_33950 (NodB) [QCJ85551.1]
  DAA53_32310 (PuuE) [QCJ85297.1]
  DAA53_27755 [QCJ84503.1]
  DAA53_22760 [QCJ86758.1]
CE8
  DAA53_38465 [QCJ86249.1]
CE9
  DAA53_24210 (NagA) [QCJ86785.1]
CE11
  DAA53_15315 [QCJ82358.1]
CBM48+GH13
  DAA53_14205 (GlgX) [QCJ82166.1]
  DAA53_19625 (TreZ) [QCJ83124.1]
  DAA53_19615 (GlgX) [QCJ83122.1]
  DAA53_14200 (TreZ) [QCJ82165.1]
  DAA53_14210 [QCJ82167.1]
CBM50
  DAA53_03660 [QCJ80355.1]
CBM50+CBM50
  DAA53_25715 [QCJ84148.1]

Together, these records describe Bradyrhizobium sp. WBAH23.